Organism: Amborella trichopoda
Source: MapMan bin assignment (PLAZA 5.0)

Genes assigned to this bin (1):
- ATR0064G056

MapMan bin: Vesicle trafficking > post-Golgi trafficking > target membrane fusion > membrane fusion complexes > Qbc-type SNARE components > SNAP25-group component
Identifier: 22.3.5.1.3.1
Parent bin: Vesicle trafficking > post-Golgi trafficking > target membrane fusion > membrane fusion complexes > Qbc-type SNARE components
